# Cell cycle organisation > mitosis and meiosis > metaphase to anaphase transition > Anaphase-Promoting Complex/Cyclosome (APC/C)-dependent ubiquitination > APC/C E3 ubiquitin protein ligase complex > catalytic core subcomplex > scaffold component APC2

Organism: Daucus carota
Source: MapMan bin assignment (PLAZA 5.0)

Genes assigned to this bin (1):
- DCAR_027428

Identifier: 13.3.3.1.1.3.1
Parent bin: Cell cycle organisation > mitosis and meiosis > metaphase to anaphase transition > Anaphase-Promoting Complex/Cyclosome (APC/C)-dependent ubiquitination > APC/C E3 ubiquitin protein ligase complex > catalytic core subcomplex
